MapMan bin: RNA processing > organelle machinery > post-transcriptional gene expression regulation
Species: Anthoceros agrestis
Database: MapMan bin assignment (PLAZA 5.0)
Identifier: 16.11.5
Parent bin: RNA processing > organelle machinery
Child terms with annotated genes: RNA processing > organelle machinery > post-transcriptional gene expression regulation > plastidial mRNA processing factor (CRP1) (1); RNA processing > organelle machinery > post-transcriptional gene expression regulation > plastidial mRNA processing factor (PPR10) (1); RNA processing > organelle machinery > post-transcriptional gene expression regulation > plastidial transcript stability factor (HCF152) (1); RNA processing > organelle machinery > post-transcriptional gene expression regulation > plastidial transcript stability factor (HCF107) (1); RNA processing > organelle machinery > post-transcriptional gene expression regulation > plastidial RNA processing factor (PPR287) (1)

RNA processing > organelle machinery > post-transcriptional gene expression regulation > plastidial mRNA processing factor (CRP1) (1):
- AagrBONN_evm.TU.Sc2ySwM_362.1316

RNA processing > organelle machinery > post-transcriptional gene expression regulation > plastidial mRNA processing factor (PPR10) (1):
AagrBONN_evm.TU.Sc2ySwM_228.3517

RNA processing > organelle machinery > post-transcriptional gene expression regulation > plastidial transcript stability factor (HCF152) (1):
AagrBONN_evm.TU.Sc2ySwM_117.255

RNA processing > organelle machinery > post-transcriptional gene expression regulation > plastidial transcript stability factor (HCF107) (1):
- AagrBONN_evm.TU.Sc2ySwM_368.516

RNA processing > organelle machinery > post-transcriptional gene expression regulation > plastidial RNA processing factor (PPR287) (1):
- AagrBONN_evm.TU.Sc2ySwM_368.1444
